Drug metabolism - other enzymes - Mycobacterium shigaense
KEGG pathway mshg00983
Organism: Mycobacterium shigaense (Prokaryotes > Bacteria > Actinomycetota > Mycobacterium)
The steps and any description are KEGG's general ones. This genome's genes are matched to them by orthology.
Class: Metabolism > Xenobiotics biodegradation and metabolism

Reactions:
  5'-Deoxy-5-fluorocytidine => Doxifluridine (JP19/INN). 5'-Deoxy-5-fluorocytidine + H2O <=> 5'-Deoxy-5-fluorouridine + Ammonia (R08221, EC 3.5.4.5). Catalysed by cytidine deaminase: cdd (MSG_01113).
  Doxifluridine (JP19/INN) => Fluorouracil (JP19/USP/INN). 5'-Deoxy-5-fluorouridine + Orthophosphate <=> 5-FU + 5-Deoxyribose-1-phosphate (R08222, EC 2.4.2.4). Catalysed by thymidine phosphorylase: deoA (MSG_01114).
  5-Fluorodeoxyuridine diphosphate => 5-Fluorodeoxyuridine triphosphate. ATP + 5-Fluorodeoxyuridine diphosphate <=> ADP + 5-Fluorodeoxyuridine triphosphate (R11895, EC 2.7.4.6). Catalysed by nucleoside-diphosphate kinase: ndkA (MSG_03450).
  5-Fluorodeoxyuridine triphosphate => 5-Fluorodeoxyuridine monophosphate. 5-Fluorodeoxyuridine triphosphate + H2O <=> 5-Fluorodeoxyuridine monophosphate + Diphosphate (R11896, EC 3.6.1.23). Catalysed by dUTP diphosphatase: dut (MSG_01832).
  5-Fluorouridine diphosphate => 5-Fluorouridine triphosphate. ATP + 5-Fluorouridine diphosphate <=> ADP + 5-Fluorouridine triphosphate (R11894, EC 2.7.4.6). Catalysed by nucleoside-diphosphate kinase: ndkA.
  Fluorouracil (JP19/USP/INN) <=> Floxuridine (USP/INN). 5-FU + 2-Deoxy-D-ribose 1-phosphate <=> 5-Fluorodeoxyuridine + Orthophosphate (R08230, EC 2.4.2.4). Catalysed by thymidine phosphorylase: deoA.
  6-Methylmercaptopurine => 6-Methylthiopurine 5'-monophosphate ribonucleotide. 6-Methylmercaptopurine + 5-Phospho-alpha-D-ribose 1-diphosphate <=> 6-Methylthiopurine 5'-monophosphate ribonucleotide + Diphosphate (R08238, EC 2.4.2.8). Catalysed by hypoxanthine phosphoribosyltransferase: hpt (MSG_04619).
  Mercaptopurine (INN) => 6-Thioinosine-5'-monophosphate. 6-Mercaptopurine + 5-Phospho-alpha-D-ribose 1-diphosphate <=> 6-Thioinosine-5'-monophosphate + Diphosphate (R08237, EC 2.4.2.8). Catalysed by hypoxanthine phosphoribosyltransferase: hpt.
  6-Thioinosine-5'-monophosphate => 6-Thioxanthine 5'-monophosphate. 6-Thioinosine-5'-monophosphate + NAD+ + H2O <=> 6-Thioxanthine 5'-monophosphate + NADH + H+ (R08240, EC 1.1.1.205). Catalysed by IMP dehydrogenase: guaB (MSG_01039), guaB3 (MSG_01040).
  6-Thioxanthine 5'-monophosphate => 6-Thioguanosine monophosphate. 6-Thioxanthine 5'-monophosphate + ATP + L-Glutamine + H2O <=> 6-Thioguanosine monophosphate + AMP + Diphosphate + L-Glutamate (R08244, EC 6.3.5.2). Catalysed by GMP synthase (glutamine-hydrolysing): guaA (MSG_01050).
  6-Mercaptopurine ribonucleoside triphosphate => 6-Thioinosine-5'-monophosphate. 6-Mercaptopurine ribonucleoside triphosphate + H2O <=> 6-Thioinosine-5'-monophosphate + Diphosphate (R08243, EC 3.6.1.66). Catalysed by XTP/dITP diphosphohydrolase: rdgB (MSG_03631).
  Tioguanine (INN) => 6-Thioguanosine monophosphate. Thioguanine + 5-Phospho-alpha-D-ribose 1-diphosphate <=> 6-Thioguanosine monophosphate + Diphosphate (R08245, EC 2.4.2.8). Catalysed by hypoxanthine phosphoribosyltransferase: hpt.
  Isoniazid (JP19/USP/INN) => Isonicotinoyl radical. Isoniazid + Hydrogen peroxide <=> Isonicotinoyl radical + Diimine + 2 H2O (R11906, EC 1.11.1.21). Catalysed by catalase-peroxidase: katG2 (MSG_02749).
